L-serine biosynthesis in Pantoea coffeiphila

Class: Amino-acid biosynthesis. Proteins placed by automatic annotation (unreviewed entries).

Sub-pathway: L-serine from 3-phospho-D-glycerate
Step 1 of 3: phosphoglycerate dehydrogenase (EC 1.1.1.95); 2-oxoglutarate reductase (EC 1.1.1.399). Genes: CQW29_08745 (A0A2S9ICX2)
  (2R)-3-phosphoglycerate + NAD(+) = 3-phosphooxypyruvate + NADH + H(+) [RHEA:12641]
  (R)-2-hydroxyglutarate + NAD(+) = 2-oxoglutarate + NADH + H(+) [RHEA:49612]
Step 2 of 3: phosphoserine transaminase (EC 2.6.1.52). Genes: serC (CQW29_14550, A0A2S9IAA7)
  O-phospho-L-serine + 2-oxoglutarate = 3-phosphooxypyruvate + L-glutamate [RHEA:14329]
  4-(phosphooxy)-L-threonine + 2-oxoglutarate = (R)-3-hydroxy-2-oxo-4-phosphooxybutanoate + L-glutamate [RHEA:16573]
Step 3 of 3: phosphoserine phosphatase (EC 3.1.3.3). Genes: serB (CQW29_21645, A0A2S9I6M2)
  O-phospho-D-serine + H2O = D-serine + phosphate [RHEA:24873]
  O-phospho-L-serine + H2O = L-serine + phosphate [RHEA:21208]
